Organism: Tabrizicola oligotrophica. Proteins placed by automatic annotation (unreviewed entries).

Sub-pathway: L-threonine from L-aspartate
Step 1 of 5: aspartate kinase (EC 2.7.2.4). Genes: G4Z14_10160 (A0A6M0QT79)
  L-aspartate + ATP = 4-phospho-L-aspartate + ADP [RHEA:23776]
Step 2 of 5: aspartate-semialdehyde dehydrogenase (EC 1.2.1.11). Genes: asd (G4Z14_04875, A0A6M0QS25)
  L-aspartate 4-semialdehyde + phosphate + NADP(+) = 4-phospho-L-aspartate + NADPH + H(+) [RHEA:24284]
Step 5 of 5: threonine synthase (EC 4.2.3.1). Genes: G4Z14_09845 (A0A6M0QT57)
  O-phospho-L-homoserine + H2O = L-threonine + phosphate [RHEA:10840]

Not placed at a step:
Other members. Genes: G4Z14_14945 (A0A6M0QW22)

Pathway: L-threonine biosynthesis (amino-acid biosynthesis) in Tabrizicola oligotrophica.
